A KEGG organism pathway
Organism: Dipodomys ordii (Ord's kangaroo rat) (Eukaryotes > Animals > Mammals > Rodents)
Derived from the reference map by orthology, which does not show that the pathway is active here.

## Interactions and regulation (reference wiring, genes placed by orthology)
* Ptpn1/Ptpn11/Ptprf inhibits Insr.
* Ptpn1/Ptpn11/Ptprf inhibits Irs1 by dephosphorylation.
* Insr activates Irs1 by phosphorylation.
* Irs1 activates Pik3cd group (Pik3cd, Pik3cb, Pik3ca, Pik3r1, Pik3r3, 106000559 [PIK3CA_B_D]).
* Pik3cd group activates Prkcz.
* Ins indirectly activates Rps6ka2 group (Rps6ka2, Rps6ka6, Rps6ka3, Rps6ka1).
* Ins activates Insr.
* Rps6ka2 group activates Ppp1cb group (Ppp1cb, Ppp1ca, Ppp1cc, Ppp1r3a, Ppp1r3e, Ppp1r3b, Ppp1r3c) by phosphorylation.
* Ppp1cb group activates Gys2/Gys1 by dephosphorylation.
* Gys2/Gys1 activates Starch.
* Prkcb inhibits Insr by phosphorylation.
* Mtor activates Rps6kb1/Rps6kb2/106001479 [RPS6KB] by phosphorylation.
* Rps6kb1/Rps6kb2/106001479 [RPS6KB] inhibits Irs1 by phosphorylation.
* Gsk3b inhibits Gys2/Gys1 by phosphorylation.
* Trib3 inhibits Akt1/Akt3/Akt2.
* Prkaa1 group (Prkaa1, Prkaa2, Prkab1, Prkab2, Prkag1, Prkag2, Prkag3) inhibits Acacb by phosphorylation.
* Malonyl-CoA inhibits Cpt1b.
* N-Acylsphingosine activates Prkcq/Prkcb/Prkcd and Ptpa.
* Prkcq/Prkcb/Prkcd inhibits Irs1 by phosphorylation.
* Ptpa inhibits Akt1/Akt3/Akt2 by dephosphorylation.
* Ins indirectly activates Nr1h3/Nr1h2 and Srebf1.
* Irs1 activates Pik3cd group.
* Nr1h3/Nr1h2 indirectly activates Srebf1.
* Srebf1 induces expression of Acacb.
* Ppp1cb group indirectly inhibits Pygl/Pygm/Pygb by dephosphorylation.
* Pygl/Pygm/Pygb indirectly activates D-Glucose.
* D-Fructose acts indirectly on Ppargc1b.
* D-Fructose indirectly activates Mlxip/Mlxipl/Mlx.
* Ppargc1b activates Srebf1 and Mlxip/Mlxipl/Mlx.
* Mlxip/Mlxipl/Mlx induces expression of Acacb.
* D-Glucose acts indirectly on Ptpa.
* Ptpa activates Mlxip/Mlxipl/Mlx by dephosphorylation.
* Ppargc1a activates Ppara.
* Ppara activates Trib3.
* Foxo1 induces expression of Pck1/Pck2 and G6pc2/G6pc3/G6pc1.
* G6pc2/G6pc3/G6pc1 indirectly activates D-Glucose.
* Pck1/Pck2 indirectly activates D-Glucose.
* Malonyl-CoA inhibits Cpt1a.
* Diacylglycerol activates Prkce and Ikbkb.
* Prkce activates Mapk10/Mapk9/Mapk8.
* Prkce inhibits Insr by phosphorylation.
* Insr activates Ogt by phosphorylation.
* Irs1 activates Pik3cd group by phosphorylation.
* Pik3cd group activates Phosphatidylinositol-3,4,5-trisphosphate.
* Phosphatidylinositol-3,4,5-trisphosphate activates Pdpk1.
* Pdpk1 activates Akt1/Akt3/Akt2 by phosphorylation.
* Akt1/Akt3/Akt2 activates Nos3 by phosphorylation.
* Akt1/Akt3/Akt2 inhibits Gsk3b and Foxo1 by phosphorylation.
* Nos3 activates Nitric oxide.
* Gys2/Gys1 glycosylates Ogt.
* Gys2/Gys1 activates (Gal)3 (GlcNAc)4 (Man)3.
* Ogt inhibits Irs1, Pik3cd group, Pdpk1 and Akt1/Akt3/Akt2 by glycosylation.
* Ogt glycosylates Nos3, Gsk3b, Nr1h3/Nr1h2 and Mlxip/Mlxipl/Mlx.
* Pten inhibits Phosphatidylinositol-3,4,5-trisphosphate by dephosphorylation.
* Oga indirectly inhibits Ogt.
* Il6 indirectly activates Stat3.
* Stat3 induces expression of Socs3.
* Socs3 indirectly inhibits Irs1.
* Nitric oxide inhibits Irs1.
* Tnf activates Tnfrsf1a.
* Tnfrsf1a indirectly activates Mapk10/Mapk9/Mapk8 and Ikbkb.
* Ikbkb phosphorylates Nfkbia.
* Ikbkb inhibits Irs1 by phosphorylation.
* Nfkbia dissociates from Nfkb1/Rela.
* Nfkb1/Rela indirectly activates Nos3.
* Nfkb1/Rela induces expression of Il6 and Tnf.
* Nos3 indirectly activates Nitric oxide.
* Mapk10/Mapk9/Mapk8 inhibits Irs1 by phosphorylation.
* Socs3 acts indirectly on Srebf1.
* Socs3 inhibits Irs1.
* Ogt glycosylates Crtc2 and Foxo1.
* Crtc2 activates Creb1 group (Creb1, Creb3l4, Creb3l2, Creb3l3, Creb3, Creb3l1, Creb5).
* Creb1 group indirectly activates Ppargc1a.
* Ppargc1a activates Ogt.

## Genes
* Pygl (105982570): glycogen phosphorylase, liver form [K00688; EC 2.4.1.1]
* Pygm (105989122): glycogen phosphorylase, muscle form isoform X1 [K00688; EC 2.4.1.1]
* Pygb (105993753): glycogen phosphorylase, brain form [K00688; EC 2.4.1.1]
* Gys2 (105992238): glycogen [starch] synthase, liver [K00693; EC 2.4.1.11]
* Gys1 (105994386): glycogen [starch] synthase, muscle [K00693; EC 2.4.1.11]
* Gfpt1 (105990212): glutamine--fructose-6-phosphate aminotransferase [isomerizing] 1 [K00820; EC 2.6.1.16]
* Gfpt2 (105996724): glutamine--fructose-6-phosphate aminotransferase [isomerizing] 2 [K00820; EC 2.6.1.16]
* Pik3cd (105999080): phosphatidylinositol 4,5-bisphosphate 3-kinase catalytic subunit delta isoform isoform X1 [K00922; EC 2.7.1.153]
* Pik3cb (105999614): phosphatidylinositol 4,5-bisphosphate 3-kinase catalytic subunit beta isoform [K00922; EC 2.7.1.153]
* 106000559: phosphatidylinositol 4,5-bisphosphate 3-kinase catalytic subunit delta isoform-like isoform X1 [K00922; EC 2.7.1.153]
* Pik3ca (106001473): phosphatidylinositol 4,5-bisphosphate 3-kinase catalytic subunit alpha isoform isoform X1 [K00922; EC 2.7.1.153]
* G6pc2 (105995068): glucose-6-phosphatase 2 [K01084; EC 3.1.3.9]
* G6pc3 (105997519): glucose-6-phosphatase 3 [K01084; EC 3.1.3.9]
* G6pc1 (106000887): glucose-6-phosphatase isoform X1 [K01084; EC 3.1.3.9]
* Pten (105986227): phosphatidylinositol 3,4,5-trisphosphate 3-phosphatase and dual-specificity protein phosphatase PTEN [K01110; EC 3.1.3.16, 3.1.3.48, 3.1.3.67]
* Pck1 (105991671): phosphoenolpyruvate carboxykinase, cytosolic [GTP] [K01596; EC 4.1.1.32]
* Pck2 (105992543): phosphoenolpyruvate carboxykinase [GTP], mitochondrial isoform X1 [K01596; EC 4.1.1.32]
* Acacb (105984210): acetyl-CoA carboxylase 2 [K01946; EC 6.4.1.2, 6.3.4.14, 2.1.3.15]
* Nfkb1 (105991225): nuclear factor NF-kappa-B p105 subunit [K02580]
* Pik3r1 (105985370): phosphatidylinositol 3-kinase regulatory subunit alpha isoform X1 [K02649]
* Pik3r3 (105986178): phosphatidylinositol 3-kinase regulatory subunit gamma [K02649]
* Gsk3b (105987982): glycogen synthase kinase-3 beta isoform X1 [K03083; EC 2.7.11.26]
* Tnf (105997009): tumor necrosis factor isoform X1 [K03156]
* Tnfrsf1a (105991035): tumor necrosis factor receptor superfamily member 1A [K03158]
* Rps6ka2 (105991793): ribosomal protein S6 kinase alpha-2 [K04373; EC 2.7.11.1]
* Rps6ka6 (105992181): ribosomal protein S6 kinase alpha-6 isoform X1 [K04373; EC 2.7.11.1]
* Rps6ka3 (105993255): ribosomal protein S6 kinase alpha-3 [K04373; EC 2.7.11.1]
* Rps6ka1 (105997775): ribosomal protein S6 kinase alpha-1 [K04373; EC 2.7.11.1]
* Mapk10 (105988509): mitogen-activated protein kinase 10 isoform X1 [K04440; EC 2.7.11.24]
* Mapk9 (105996777): mitogen-activated protein kinase 9 isoform X1 [K04440; EC 2.7.11.24]
* Mapk8 (105998906): mitogen-activated protein kinase 8 isoform X1 [K04440; EC 2.7.11.24]
* Akt1 (105983045): RAC-alpha serine/threonine-protein kinase [K04456; EC 2.7.11.1]
* Akt3 (105986533): RAC-gamma serine/threonine-protein kinase isoform X1 [K04456; EC 2.7.11.1]
* Akt2 (105998099): RAC-beta serine/threonine-protein kinase [K04456; EC 2.7.11.1]
* Ins (105989171): insulin [K04526]
* Insr (105998714): insulin receptor [K04527; EC 2.7.10.1]
* Rps6kb1 (105983479): ribosomal protein S6 kinase beta-1 isoform X1 [K04688; EC 2.7.11.1]
* Rps6kb2 (105989224): ribosomal protein S6 kinase beta-2 [K04688; EC 2.7.11.1]
* 106001479: ribosomal protein S6 kinase beta-1 [K04688; EC 2.7.11.1]
* Stat3 (106003143): signal transducer and activator of transcription 3 isoform X1 [K04692]
* Socs3 (106003265): suppressor of cytokine signaling 3 [K04696]
* Nfkbia (105982592): NF-kappa-B inhibitor alpha [K04734]
* Rela (105989242): transcription factor p65 isoform X1 [K04735]
* Il6 (105991375): interleukin-6 [K05405]
* Ptprf (105986131): receptor-type tyrosine-protein phosphatase F isoform X1 [K05695; EC 3.1.3.48]
* Ptpn1 (105991691): tyrosine-protein phosphatase non-receptor type 1 [K05696; EC 3.1.3.48]
* Creb1 (105980592): cyclic AMP-responsive element-binding protein 1 isoform X1 [K05870]
* Prkcd (105996605): protein kinase C delta type [K06068; EC 2.7.11.13]
* Cd36 (105992945): CD36 antigen [K06259]
* Ppp1cb (105983690): serine/threonine-protein phosphatase PP1-beta catalytic subunit [K06269; EC 3.1.3.16]
* Ppp1ca (105989189): serine/threonine-protein phosphatase PP1-alpha catalytic subunit [K06269; EC 3.1.3.16]
* Ppp1cc (105990644): serine/threonine-protein phosphatase PP1-gamma catalytic subunit [K06269; EC 3.1.3.16]
* Pdpk1 (105982143): 3-phosphoinositide-dependent protein kinase 1 isoform X1 [K06276; EC 2.7.11.1]
* Ppp1r3a (105988372): protein phosphatase 1 regulatory subunit 3A [K07189]
* Ppp1r3e (105992476): protein phosphatase 1 regulatory subunit 3E [K07189]
* Ppp1r3b (105992491): protein phosphatase 1 regulatory subunit 3B [K07189]
* Ppp1r3c (105999370): protein phosphatase 1 regulatory subunit 3C [K07189]
* Slc2a4 (105983532): MFS transporter, SP family, solute carrier family 2 (facilitated glucose transporter), member 4 [K07191]
* Srebf1 (105985809): sterol regulatory element-binding protein 1 isoform X1 [K07197]
* Prkaa1 (105987303): 5'-AMP-activated protein kinase catalytic subunit alpha-1 [K07198; EC 2.7.11.31]
* Prkaa2 (105989937): 5'-AMP-activated protein kinase catalytic subunit alpha-2 [K07198; EC 2.7.11.31]
* Prkab1 (105984345): 5'-AMP-activated protein kinase, regulatory beta subunit [K07199]
* Prkab2 (105987103): 5'-AMP-activated protein kinase, regulatory beta subunit [K07199]
* Prkag1 (105987563): 5'-AMP-activated protein kinase, regulatory gamma subunit [K07200]
* Prkag2 (105993845): 5'-AMP-activated protein kinase, regulatory gamma subunit [K07200]
* Prkag3 (106000453): 5'-AMP-activated protein kinase, regulatory gamma subunit [K07200]
* Foxo1 (105997128): forkhead box protein O1 [K07201]
* Ppargc1a (105980156): peroxisome proliferator-activated receptor gamma coactivator 1-alpha [K07202]
* Mtor (105997410): serine/threonine-protein kinase mTOR [K07203; EC 2.7.11.1]
* Ikbkb (105991714): inhibitor of nuclear factor kappa-B kinase subunit beta [K07209; EC 2.7.11.10]
* Ptpn11 (105990684): tyrosine-protein phosphatase non-receptor type 11 isoform X1 [K07293; EC 3.1.3.48]
* Ppara (105992732): peroxisome proliferator-activated receptor alpha isoform X1 [K07294]
* Slc2a1 (105986152): MFS transporter, SP family, solute carrier family 2 (facilitated glucose transporter), member 1 [K07299]
* Slc2a2 (105985578): MFS transporter, SP family, solute carrier family 2 (facilitated glucose transporter), member 2 [K07593]
* Nr1h2 (105994270): oxysterols receptor LXR-beta [K08535]
* Nr1h3 (105996055): oxysterols receptor LXR-alpha isoform X1 [K08536]
* Slc27a4 (105989422): solute carrier family 27 (fatty acid transporter), member 1/4 [K08745; EC 6.2.1.-]
* Slc27a1 (105994711): solute carrier family 27 (fatty acid transporter), member 1/4 [K08745; EC 6.2.1.-]
* Slc27a2 (105980972): very long-chain acyl-CoA synthetase [K08746; EC 6.2.1.-, 6.2.1.3]
* Slc27a5 (105994312): bile acyl-CoA synthetase [K08748; EC 6.2.1.7]
* Slc27a6 (105985187): solute carrier family 27 (fatty acid transporter), member 6 [K08749]
* Cpt1a (105989222): carnitine O-palmitoyltransferase 1, liver isoform [K08765; EC 2.3.1.21]
* Slc27a3 (105984901): solute carrier family 27 (fatty acid transporter), member 3 [K08772; EC 6.2.1.-]
* Creb5 (105991729): cyclic AMP-responsive element-binding protein 5 isoform X1 [K09047]
* Creb3l4 (105984920): cyclic AMP-responsive element-binding protein 3-like protein 4 [K09048]
* Creb3l2 (105989574): cyclic AMP-responsive element-binding protein 3-like protein 2 [K09048]
* Creb3l3 (105990397): cyclic AMP-responsive element-binding protein 3-like protein 3 [K09048]
* Creb3 (105993372): cyclic AMP-responsive element-binding protein 3 isoform X1 [K09048]
* Creb3l1 (105996036): cyclic AMP-responsive element-binding protein 3-like protein 1 [K09048]
* Mlxip (105990629): MLX-interacting protein [K09113]
* Mlxipl (105997385): carbohydrate-responsive element-binding protein isoform X1 [K09113]
* Mlx (106003159): max-like protein X isoform X1 [K09113]
* Ogt (105997280): UDP-N-acetylglucosamine--peptide N-acetylglucosaminyltransferase 110 kDa subunit isoform X1 [K09667; EC 2.4.1.255]
* Agt (105984546): angiotensinogen [K09821]
* Nos3 (105993873): nitric oxide synthase, endothelial [K13242; EC 1.14.13.39]
* Oga (105986691): protein O-GlcNAcase [K15719; EC 3.2.1.169, 2.3.1.48]
* Irs1 (105982400): insulin receptor substrate 1 [K16172]
* Crtc2 (105984961): CREB-regulated transcription coactivator 2 [K16333]
* Ptpa (105989381): serine\/threonine-protein phosphatase 2A activator [K17605]
* Tbc1d4 (105980580): TBC1 domain family member 4 [K17902]
* Ppargc1b (105992555): peroxisome proliferator-activated receptor gamma coactivator 1-beta isoform X1 [K17962]
* Prkce (105986806): protein kinase C epsilon type [K18050; EC 2.7.11.13]
* Prkcq (105980510): protein kinase C theta type [K18052; EC 2.7.11.13]
* Prkcz (105997124): protein kinase C zeta type [K18952; EC 2.7.11.13]
* Trib3 (105981586): tribbles homolog 3 [K19518]
* Cpt1b (105992747): carnitine O-palmitoyltransferase 1, muscle isoform [K19523; EC 2.3.1.21]
* Prkcb (105981822): protein kinase C beta type [K19662; EC 2.7.11.13]

The pathway described above: Insulin resistance - Dipodomys ordii (Ord's kangaroo rat)
KEGG pathway dord04931
Class: Human Diseases > Endocrine and metabolic disease
